AGORA2 Campylobacter sputorum bv faecalis CCUG 20703: Biotin metabolism
Organism: Campylobacter sputorum bv faecalis CCUG 20703
6 reactions and 6 genes.

1. 8-amino-7-oxononanoate synthase (AOXSr), EC 2.3.1.47
   L-alanine + proton + Pimeloyl-CoA ⇌ 8-Amino-7-oxononanoate + Carbon dioxide + Coenzyme A  (cytosol)
   Genes: CSF_RS02750

2. adenosylmethionine-8-amino-7-oxononanoate transaminase (AMAOTr), EC 2.6.1.62
   8-Amino-7-oxononanoate + S-Adenosyl-L-methionine ⇌ S-Adenosyl-4-methylthio-2-oxobutanoate + 7,8-Diaminononanoate  (cytosol)
   Genes: CSF_RS03300

3. Biotin sulfoxide reductase (BSORx), EC 1.-.-.-
   d-biotin d-sulfoxide + proton + Nicotinamide adenine dinucleotide - reduced → Biotin + Water + Nicotinamide adenine dinucleotide  (cytosol)
   Genes: CSF_RS05505

4. Biotin sulfoxide reductase (BSORy), EC 1.-.-.-
   d-biotin d-sulfoxide + proton + Nicotinamide adenine dinucleotide phosphate - reduced → Biotin + Water + Nicotinamide adenine dinucleotide phosphate  (cytosol)
   Genes: CSF_RS05505

5. biotin-carboxyl-carrier-protein:carbon-dioxide ligase (ADP-forming) (BTNCLi)
   Holocarboxylase (biotin covalent bound to Lys residue of apoC) + ATP + Bicarbonate → ADP + Carboxybiotin-carboxyl-carrier protein + proton + hydrogenphosphate  (cytosol)
   Genes: CSF_RS06515 and unknown genes and CSF_RS06510

6. Biotin synthase (BTS4), EC 2.8.1.6
   S-Adenosyl-L-methionine + Dethiobiotin + Sulfur → Biotin + 5-Deoxyadenosine + proton + L-methionine  (cytosol)
   Genes: CSF_RS08205

Genes: CSF_RS03300, CSF_RS02750, CSF_RS05505, CSF_RS06515, CSF_RS06510, CSF_RS08205